Valine, leucine, and isoleucine metabolism in Amycolatopsis methanolica 239
Subsystem of EMBL GEMs Amycolatopsis methanolica 239, a genome-scale metabolic model of Amycolatopsis methanolica 239. It holds 20 reactions and 26 genes.
The model file names no subsystems; reactions are grouped by the subsystem or pathway that their identifiers have in BiGG, VMH, KEGG or MetaCyc, so a group may be only a fragment of its pathway.

- H2O + (S)-3-Hydroxyisobutyryl-CoA → CoA + H+ + 3-Hydroxy-2-methylpropanoate in the cytosol. 3-hydroxyisobutyryl-CoA hydrolase (EC 3.1.2.4), no gene assigned.
- NAD+ + 3-Hydroxy-2-methylpropanoate → H+ + NADH + (S)-Methylmalonate semialdehyde in the cytosol. 3-hydroxyisobutyrate dehydrogenase (EC 1.1.1.35), encoded by WP_017983611.1.
- H+ + 2 Pyruvate → (S)-2-Acetolactate + CO2 in the cytosol. Acetolactate synthase (EC 2.2.1.6), encoded by WP_038533695.1 or (WP_017984644.1 and WP_026153905.1) or (WP_026153905.1 and WP_038531951.1).
- (R)-2,3-Dihydroxy-3-methylbutanoate + NADP+ ⇌ (S)-2-Acetolactate + H+ + NADPH in the cytosol. Ketol-acid reductoisomerase (2,3-dihydroxy-3-methylbutanoate) (EC 1.1.1.86), encoded by WP_017983616.1.
- O2 + 2 Isobutyryl-CoA → 2 H2O + 2 2-Methylprop-2-enoyl-CoA in the cytosol. Acyl CoA dehydrogenase  isobutyryl CoA (EC 1.3.99.2), encoded by WP_017984663.1 or WP_017987019.1.
- (R)-2,3-Dihydroxy-3-methylbutanoate → 3-Methyl-2-oxobutanoate + H2O in the cytosol. Dihydroxy-acid dehydratase (2,3-dihydroxy-3-methylbutanoate) (EC 4.2.1.9), encoded by WP_017982604.1 or WP_017984764.1 or WP_017987232.1 or WP_017987451.1 or WP_051079567.1.
- 3-Methyl-2-oxobutanoate + Acetyl-CoA + H2O → 3-Carboxy-3-hydroxy-4-methylpentanoate + CoA + H+ in the cytosol. 2-isopropylmalate synthase (EC 2.3.3.13), encoded by WP_017984320.1 or WP_017985537.1 or WP_026153906.1.
- 2-Isopropylmaleate + H2O ⇌ 3-Carboxy-3-hydroxy-4-methylpentanoate in the cytosol. 2-isopropylmalate hydratase (EC 4.2.1.33), encoded by WP_017987478.1 and WP_017987479.1.
- H2O + NAD+ + L-Valine ⇌ 3-Methyl-2-oxobutanoate + H+ + NADH + Ammonium in the cytosol. Valine dehydrogenase (EC 1.4.1.23, 1.4.1.9), encoded by WP_026153415.1.
- 2-Oxoglutarate + L-Valine ⇌ 3-Methyl-2-oxobutanoate + L-Glutamate in the cytosol. Valine transaminase (EC 2.6.1.6), encoded by WP_017984070.1.
- 2-Oxoglutarate + L-Isoleucine ⇌ (S)-3-Methyl-2-oxopentanoate + L-Glutamate in the cytosol. Isoleucine transaminase (EC 2.6.1.42), encoded by WP_017984070.1.
- 2-Oxoglutarate + L-Leucine ⇌ 4-Methyl-2-oxopentanoate + L-Glutamate in the cytosol. Leucine transaminase (EC 2.6.1.67), encoded by WP_017984070.1.
- H2O + L-Leucine + NAD+ ⇌ 4-Methyl-2-oxopentanoate + H+ + NADH + Ammonium in the cytosol. L leucine dehydrogenase (EC 1.4.1.9), encoded by WP_026153415.1.
- 3-Carboxy-2-hydroxy-4-methylpentanoate + NAD+ → 3-Carboxy-4-methyl-2-oxopentanoate + H+ + NADH in the cytosol. 3-isopropylmalate dehydrogenase (EC 1.1.1.85), encoded by WP_017987464.1.
- 3-Carboxy-4-methyl-2-oxopentanoate + H+ → 4-Methyl-2-oxopentanoate + CO2 in the cytosol. 2-Oxo-4-methyl-3-carboxypentanoate decarboxylation (EC 1.1.1.85), spontaneous (no gene).
- 3-Carboxy-2-hydroxy-4-methylpentanoate ⇌ 2-Isopropylmaleate + H2O in the cytosol. 3-isopropylmalate dehydratase (EC 4.2.1.33), encoded by WP_017987478.1 and WP_017987479.1.
- L-Threonine → 2-Oxobutanoate + Ammonium in the cytosol. L-threonine deaminase (EC 4.3.1.19), encoded by WP_017982207.1 or WP_017983318.1 or WP_017984813.1 or WP_017986543.1.
- 2-Oxobutanoate + H+ + Pyruvate → (S)-2-Aceto-2-hydroxybutanoate + CO2 in the cytosol. 2-aceto-2-hydroxybutanoate synthase (EC 2.2.1.6), encoded by WP_038533695.1.
- (S)-2-Aceto-2-hydroxybutanoate + H+ + NADPH ⇌ (R)-2,3-Dihydroxy-3-methylpentanoate + NADP+ in the cytosol. Ketol-acid reductoisomerase (2-Acetolactate) (EC 1.1.1.86), encoded by WP_017983616.1 or WP_017987460.1.
- (R)-2,3-Dihydroxy-3-methylpentanoate → (S)-3-Methyl-2-oxopentanoate + H2O in the cytosol. Dihydroxy-acid dehydratase (2,3-dihydroxy-3-methylpentanoate) (EC 4.2.1.9), encoded by WP_017982604.1 or WP_017984764.1 or WP_017987232.1 or WP_017987451.1.